A KEGG organism pathway
Organism: Schizosaccharomyces osmophilus (fission yeast) (Eukaryotes > Fungi > Ascomycetes > Schizosaccharomycetes)
Genes are placed on KEGG's reference pathway by orthology. The organism may not use every step.
Only part of this genome's gene assignments is listed here.

## Genes
- get3 (SOMG_03093): GET complex (ER membrane insertion) ATPase subunit Get3 [K01551; EC 7.3.2.7, 7.3.-.-]
- srp14 (SOMG_03621): signal recognition particle subunit SRP14 [K03104]
- sec65 (SOMG_04864): signal recognition particle subunit SRP19 [K03105]
- srp54 (SOMG_04819): signal recognition particle subunit SRP54 [K03106; EC 3.6.5.4]
- srp68 (SOMG_04214): signal recognition particle subunit SRP68 [K03107]
- srp72 (SOMG_04131): signal recognition particle subunit SRP72 [K03108]
- oxa102 (SOMG_01227): YidC/Oxa1 family membrane protein insertase [K03217]
- oxa101 (SOMG_02633): YidC/Oxa1 family membrane protein insertase [K03217]
- sss1 (SOMG_01662): translocon gamma subunit Sss1 [K07342]
- sbh1 (SOMG_00125): translocon beta subunit Sbh1 [K09481]
- bip1 (SOMG_01839): ER heat shock protein BiP [K09490; EC 5.6.1.10]
- sec63 (SOMG_03208): translocation protein SEC63 [K09540]
- mmp1 (SOMG_01123): mitochondrial inner membrane protease subunit 1 [K09647; EC 3.4.21.-]
- mmp2 (SOMG_00704): mitochondrial inner membrane protease subunit 2 [K09648; EC 3.4.21.-]
- sec61 (SOMG_00178): translocon alpha subunit Sec61 [K10956]
- sec6102 (SOMG_03206): translocon subunit Sec61-like protein [K10956]
- srp102 (SOMG_02006): signal recognition particle receptor subunit beta [K12272]
- sec62 (SOMG_03290): ER protein translocation subcomplex subunit Sec62 [K12275]
- spc1 (SOMG_00695): signal peptidase complex subunit 1 [K12946; EC 3.4.-.-]
- spc3 (SOMG_01822): signal peptidase complex subunit 3 [K12948; EC 3.4.-.-]
- sec11 (SOMG_00163): signal peptidase I [K13280; EC 3.4.21.89]
- srp101 (SOMG_00494): signal recognition particle receptor subunit alpha [K13431]
- sgt2 (SOMG_03279): small glutamine-rich tetratricopeptide repeat-containing protein alpha [K16365]
- get1 (SOMG_03429): GET complex (ER membrane insertion) subunit Get1 [K22384]
- get4 (SOMG_04299): TRC complex (ER membrane insertion) subunit Get4 [K23387]
- snd2 (SOMG_01865): SRP-independent ER targeting protein Snd2 [K27164]
- snd302 (SOMG_00296): SRP-independent ER targeting protein Snd3b [K27165]
- snd301 (SOMG_01498): SRP-independent ER targeting protein Snd3a [K27165]

This pathway is Protein export - Schizosaccharomyces osmophilus (fission yeast).
KEGG pathway som03060
Class: Genetic Information Processing > Folding, sorting and degradation

The protein export is the active transport of proteins from the cytoplasm to the exterior of the cell, or to the periplasmic compartment in Gram-negative bacteria. The sec dependent pathway is the general protein export system that transports newly synthesized proteins into or across the cell membrane. The translocation channel is formed from a conserved trimeric membrane protein complex, called the Sec61/SecY complex. The twin-arginine translocation (Tat) pathway is another protein transport system that transports folded proteins in bacteria, archaea, and chloroplasts. Many Tat systems comprise three functionally different membrane proteins, TatA, TatB, and TatC, but TatA and TatE seem to have overlapping functions, with TatA having by far the more important role.
